Carbon fixation in photosynthetic organisms - Streptomyces mobaraensis
KEGG pathway smob00710
Organism: Streptomyces mobaraensis (Prokaryotes > Bacteria > Actinomycetota > Streptomyces)
Genes are placed on KEGG's reference pathway by orthology. The organism may not use every step.
Only part of this genome's gene assignments is listed here.
Class: Metabolism > Energy metabolism

CAM (Crassulacean acid metabolism), dark (module M00168, complete in this genome):
1. Phosphoenolpyruvate + CO2 => Oxaloacetate. Orthophosphate + Oxaloacetate <=> H2O + Phosphoenolpyruvate + CO2 (R00345, EC 4.1.1.31). Catalysed by phosphoenolpyruvate carboxylase: ppc (J7W19_12810).
2. Oxaloacetate => (S)-Malate. (S)-Malate + NAD+ <=> Oxaloacetate + NADH + H+ (R00342, EC 1.1.1.37). Catalysed by malate dehydrogenase: J7W19_19765.

Reductive pentose phosphate cycle (Calvin cycle) (module M00165, partly present):
1. CO2 + D-Ribulose 1,5-bisphosphate => 3-Phospho-D-glycerate. Reaction R00024.
2. 3-Phospho-D-glycerate => 3-Phospho-D-glyceroyl phosphate. ATP + 3-Phospho-D-glycerate <=> ADP + 3-Phospho-D-glyceroyl phosphate (R01512, EC 2.7.2.3). Catalysed by phosphoglycerate kinase: J7W19_07525.
3. 3-Phospho-D-glyceroyl phosphate => D-Glyceraldehyde 3-phosphate. D-Glyceraldehyde 3-phosphate + Orthophosphate + NAD+ <=> 3-Phospho-D-glyceroyl phosphate + NADH + H+ (R01061, EC 1.2.1.12). Catalysed by glyceraldehyde 3-phosphate dehydrogenase (phosphorylating): gap (J7W19_07530), J7W19_27980.
4. D-Glyceraldehyde 3-phosphate <=> Glycerone phosphate (R01015, EC 5.3.1.1). Catalysed by triosephosphate isomerase (TIM): J7W19_07520.
5. D-Glyceraldehyde 3-phosphate + Glycerone phosphate => D-Fructose 1,6-bisphosphate. D-Fructose 1,6-bisphosphate <=> Glycerone phosphate + D-Glyceraldehyde 3-phosphate (R01068, EC 4.1.2.13). Catalysed by fructose-bisphosphate aldolase, class II: fbaA (J7W19_15230), J7W19_18905.
6. D-Fructose 1,6-bisphosphate => D-Fructose 6-phosphate. D-Fructose 1,6-bisphosphate + H2O <=> D-Fructose 6-phosphate + Orthophosphate (R00762, EC 3.1.3.11). Catalysed by fructose-1,6-bisphosphatase II: glpX (J7W19_20760).
7. D-Fructose 6-phosphate + D-Glyceraldehyde 3-phosphate <=> D-Erythrose 4-phosphate + D-Xylulose 5-phosphate (R01067, EC 2.2.1.1). Catalysed by transketolase: J7W19_07480.
8. D-Erythrose 4-phosphate + Glycerone phosphate => Sedoheptulose 1,7-bisphosphate. Sedoheptulose 1,7-bisphosphate <=> Glycerone phosphate + D-Erythrose 4-phosphate (R01829, EC 4.1.2.13). Catalysed by fructose-bisphosphate aldolase, class II: fbaA, J7W19_18905.
9. From the product of step 7: D-Erythrose 4-phosphate + D-Fructose 6-phosphate => Sedoheptulose 7-phosphate + D-Glyceraldehyde 3-phosphate. Sedoheptulose 7-phosphate + D-Glyceraldehyde 3-phosphate <=> D-Erythrose 4-phosphate + D-Fructose 6-phosphate (R08575, EC 2.2.1.2). Catalysed by transaldolase: tal (J7W19_07485), J7W19_24635.
10. From the product of step 8: Sedoheptulose 1,7-bisphosphate => Sedoheptulose 7-phosphate. Reaction R01845.
11. Sedoheptulose 7-phosphate + D-Glyceraldehyde 3-phosphate <=> D-Ribose 5-phosphate + D-Xylulose 5-phosphate (R01641, EC 2.2.1.1). Catalysed by transketolase: J7W19_07480.
12. D-Ribose 5-phosphate <=> D-Ribulose 5-phosphate (R01056, EC 5.3.1.6). Catalysed by ribose 5-phosphate isomerase B: J7W19_10700.
13. From the product of step 11: D-Xylulose 5-phosphate => D-Ribulose 5-phosphate. D-Ribulose 5-phosphate <=> D-Xylulose 5-phosphate (R01529, EC 5.1.3.1). Catalysed by ribulose-phosphate 3-epimerase: rpe (J7W19_04855).
14. D-Ribulose 5-phosphate => D-Ribulose 1,5-bisphosphate. Reaction R01523.

Further reactions:
- Pyruvate => Phosphoenolpyruvate. ATP + Pyruvate + Orthophosphate <=> AMP + Phosphoenolpyruvate + Diphosphate (R00206, EC 2.7.9.1). Catalysed by pyruvate, orthophosphate dikinase: J7W19_03515, J7W19_10050.

Modules complete in this genome:
- CAM (Crassulacean acid metabolism), dark (M00168)
